# Protein modification > phosphorylation > TKL protein kinase superfamily > protein kinase (LRK10-1-like)

Organism: Carpinus fangiana
Source: MapMan bin assignment (PLAZA 5.0)

Genes assigned to this bin (7):
Cfa009062 Cfa015851 Cfa015850 Cfa007899 Cfa015848 Cfa015846 Cfa019742

Identifier: 18.4.1.20
Parent bin: Protein modification > phosphorylation > TKL protein kinase superfamily
